Selenocysteinyl-tRNA(Sec) biosynthesis in Cytospora schulzeri

Class: Aminoacyl-tRNA biosynthesis. Proteins placed by automatic annotation (unreviewed entries).

Other members. Genes: VMCG_09852 (A0A423VDP5), VMCG_02792 (A0A423WZN4)
